Strigolactone signaling

Organism: Citrus clementina
Source: Plant Reactome R-CCL-5654828; GO: response to strigolactone (GO:1902347)

Inferred computationally, by protein orthology, from the curated rice pathway; names of forms and residue numbers follow that pathway's proteins.

Part of: Hormone signaling, transport, and metabolism; Shoot gravitropism: development, growth, and architecture of shoot in response to gravity
Child pathways:
- Strigolactone biosynthesis

Steps (the source gives no order; links and order are inferred where one step's product is used by another):

Step 1. DWARF3 (D3) [nucleoplasm]->D53/D3 complex [nucleoplasm]
Inputs: Homologues of DWARF3 (D3) + Homologues of DWARF53 (D53)
Outputs: D53/D3 complex
Takes place in: nucleoplasm
Where:
  Homologues of DWARF3 (D3) = any of LOC18051234, LOC18051946
  Homologues of DWARF53 (D53) = any of LOC18045104, LOC18033680
  D53/D3 complex = complex of Homologues of DWARF3 (D3), Homologues of DWARF53 (D53)
Follows, from another pathway: Expression of DWARF3 (in Strigolactone-mediated axillary bud dormancy and suppression of tillering)
Followed by: step 2, step 4

Step 2. Formation of D53 repressor complex
Inputs: D53/D3 complex + TPL/TPR
Outputs: D3/D53/TPR:TPL complex
Takes place in: nucleoplasm
Where:
  TPL/TPR = any of Homologues of TPL/TPR1 (Os01g0254100), Homologues of TPL/TPR2, Homologues of TPR3 (LOC_Os03g14980)
  Homologues of TPL/TPR1 (Os01g0254100) = any of LOC18033158, LOC18042933
  Homologues of TPL/TPR2 = any of LOC18050277, CICLE_v100185902mg
  Homologues of TPR3 (LOC_Os03g14980) = any of LOC18053986, LOC18036629
  D3/D53/TPR:TPL complex = complex of TPL/TPR, D53/D3 complex

Step 3. Strigolactone (SL) binds to its receptor D14
Inputs: Homologues of DWARF14 (D14) + strigolactone
Outputs: Strigolactone D14 complex
Takes place in: nucleoplasm
Where:
  Homologues of DWARF14 (D14) = any of LOC18036978, LOC18037850, LOC18040869
  Strigolactone D14 complex = complex of strigolactone, Homologues of DWARF14 (D14)
Followed by: step 4

Step 4. Ubiquitination of D53 in response to SL availability.
Inputs: Ubiquitination complex + LOC18037947 + D53/D3 complex + Strigolactone D14 complex
Outputs: D53/Ubiquitination complex
Takes place in: nucleoplasm
Where:
  D53/Ubiquitination complex = complex of Homologues of DWARF3 (D3), Homologues of DWARF53 (D53), Ubiquitination complex, LOC18037947
Followed by: step 5

Step 5. proteosome mediated degradation of D53
Inputs: D53/Ubiquitination complex
Outputs: proteosome mediated degraded D53
Takes place in: nucleoplasm

Step 6. Transcription of IPA1
Outputs: LOC18038535
Takes place in: nucleoplasm
Inhibitors (-): Homologues of DWARF53 (D53)

Members (sub-pathways included) (21): CICLE_v100080502mg, CICLE_v100185902mg, LOC18033158, LOC18033680, LOC18035847, LOC18035923, LOC18036629, LOC18036978, LOC18037850, LOC18037947, LOC18038535, LOC18040869, LOC18042933, LOC18045104, LOC18047995, LOC18050277, LOC18051234, LOC18051946, LOC18053986, LOC18054865, LOC18055012